Organism: Janthinobacterium agaricidamnosum NBRC 102515 = DSM 9628. Proteins placed by automatic annotation (unreviewed entries).

Sub-pathway: phenylpyruvate from prephenate
Step 1 of 1: prephenate dehydratase (EC 4.2.1.51); chorismate mutase (EC 5.4.99.5). Genes: pheA (GJA_4092, W0VBN0)
  prephenate + H(+) = 3-phenylpyruvate + CO2 + H2O [RHEA:21648]
  chorismate = prephenate [RHEA:13897]

Pathway: L-phenylalanine biosynthesis (amino-acid biosynthesis) in Janthinobacterium agaricidamnosum NBRC 102515 = DSM 9628.
